A KEGG organism pathway
Organism: Malassezia restricta (Eukaryotes > Fungi > Basidiomycetes > Malasseziomycetes)
Genes are placed on KEGG's reference pathway by orthology. The organism may not use every step.

## Reaction sequence 1 (genes listed for only part of it)
(1) GTP => Formamidopyrimidine nucleoside triphosphate. GTP + H2O <=> Formamidopyrimidine nucleoside triphosphate (R00428, EC 3.5.4.16). Catalysed by GTP cyclohydrolase IA: MRET_2944.
(2) Formamidopyrimidine nucleoside triphosphate => 2,5-Diaminopyrimidine nucleoside triphosphate. Formamidopyrimidine nucleoside triphosphate + H2O <=> 2,5-Diaminopyrimidine nucleoside triphosphate + Formate (R05046, EC 3.5.4.16). Catalysed by GTP cyclohydrolase IA: MRET_2944.
(3) 2,5-Diaminopyrimidine nucleoside triphosphate <=> 2,5-Diamino-6-(5'-triphosphoryl-3',4'-trihydroxy-2'-oxopentyl)-amino-4-oxopyrimidine (R05048, EC 3.5.4.16). Catalysed by GTP cyclohydrolase IA: MRET_2944.
(4) 2,5-Diamino-6-(5'-triphosphoryl-3',4'-trihydroxy-2'-oxopentyl)-amino-4-oxopyrimidine => 7,8-Dihydroneopterin 3'-triphosphate. 7,8-Dihydroneopterin 3'-triphosphate + H2O <=> 2,5-Diamino-6-(5'-triphosphoryl-3',4'-trihydroxy-2'-oxopentyl)-amino-4-oxopyrimidine (R04639, EC 3.5.4.16). Catalysed by GTP cyclohydrolase IA: MRET_2944.
(5) 7,8-Dihydroneopterin 3'-triphosphate => Dihydroneopterin phosphate. Reaction R04638. No gene is listed for this step.
(6) Dihydroneopterin phosphate => 7,8-Dihydroneopterin. Reaction R04621. No gene is listed for this step.
* Alternative to steps 5-6: 7,8-Dihydroneopterin 3'-triphosphate => 7,8-Dihydroneopterin. 7,8-Dihydroneopterin 3'-triphosphate + 3 H2O <=> 7,8-Dihydroneopterin + 3 Orthophosphate (R04620, EC 3.1.3.1). Catalysed by alkaline phosphatase D: MRET_1177.
(7) 7,8-Dihydroneopterin => 6-(Hydroxymethyl)-7,8-dihydropterin. 7,8-Dihydroneopterin <=> Glycolaldehyde + 6-(Hydroxymethyl)-7,8-dihydropterin (R03504, EC 4.1.2.25). Catalysed by dihydroneopterin aldolase / 2-amino-4-hydroxy-6-hydroxymethyldihydropteridine diphosphokinase / dihydropteroate synthase: MRET_0826.
(8) 6-(Hydroxymethyl)-7,8-dihydropterin => 6-Hydroxymethyl-7,8-dihydropterin diphosphate. ATP + 6-(Hydroxymethyl)-7,8-dihydropterin <=> AMP + 6-Hydroxymethyl-7,8-dihydropterin diphosphate (R03503, EC 2.7.6.3). Catalysed by dihydroneopterin aldolase / 2-amino-4-hydroxy-6-hydroxymethyldihydropteridine diphosphokinase / dihydropteroate synthase: MRET_0826.
(9) From the product of step 7: 6-(Hydroxymethyl)-7,8-dihydropterin => Dihydropteroate. 6-(Hydroxymethyl)-7,8-dihydropterin + 4-Aminobenzoate <=> Dihydropteroate + H2O (R03066, EC 2.5.1.15). Catalysed by dihydroneopterin aldolase / 2-amino-4-hydroxy-6-hydroxymethyldihydropteridine diphosphokinase / dihydropteroate synthase: MRET_0826.
(10) From the product of step 8: 6-Hydroxymethyl-7,8-dihydropterin diphosphate => Dihydropteroate. 6-Hydroxymethyl-7,8-dihydropterin diphosphate + 4-Aminobenzoate <=> Diphosphate + Dihydropteroate (R03067, EC 2.5.1.15). Catalysed by dihydroneopterin aldolase / 2-amino-4-hydroxy-6-hydroxymethyldihydropteridine diphosphokinase / dihydropteroate synthase: MRET_0826.
(11) Dihydropteroate => Dihydrofolate. ATP + Dihydropteroate + L-Glutamate <=> ADP + Orthophosphate + Dihydrofolate (R02237, EC 6.3.2.12, 6.3.2.17). Catalysed by folylpolyglutamate synthase: MRET_1823; dihydrofolate synthase: MRET_0353.
(12) Dihydrofolate <=> Tetrahydrofolate. Tetrahydrofolate + NAD+ <=> Dihydrofolate + NADH + H+ (R00936, EC 1.5.1.3). Catalysed by dihydrofolate reductase: MRET_2380. Alternatively: Tetrahydrofolate + NADP+ <=> Dihydrofolate + NADPH + H+ (R00939, EC 1.5.1.3). Catalysed by dihydrofolate reductase: MRET_2380.

## Further reactions
* GTP => 2,5-Diamino-6-(5-phospho-D-ribosylamino)pyrimidin-4(3H)-one. GTP + 4 H2O <=> Formate + 2,5-Diamino-6-(5-phospho-D-ribosylamino)pyrimidin-4(3H)-one + 2 Orthophosphate (R00425, EC 3.5.4.25). Catalysed by GTP cyclohydrolase II: MRET_1903.
* Dihydrofolate <=> Folate. Dihydrofolate + NAD+ <=> Folate + NADH + H+ (R02235, EC 1.5.1.3). Catalysed by dihydrofolate reductase: MRET_2380.
* Folate => Tetrahydrofolate. Tetrahydrofolate + 2 NAD+ <=> Folate + 2 NADH + 2 H+ (R00937, EC 1.5.1.3). Catalysed by dihydrofolate reductase: MRET_2380.
* Tetrahydrofolate <=> THF-L-glutamate. ATP + Tetrahydrofolate + L-Glutamate <=> ADP + Orthophosphate + THF-L-glutamate (R00942, EC 6.3.2.17). Catalysed by folylpolyglutamate synthase: MRET_1823.
* Folate => Tetrahydrofolate. Tetrahydrofolate + 2 NADP+ <=> Folate + 2 NADPH + 2 H+ (R00940, EC 1.5.1.3). Catalysed by dihydrofolate reductase: MRET_2380.
* Dihydrofolate <=> Folate. Dihydrofolate + NADP+ <=> Folate + NADPH + H+ (R02236, EC 1.5.1.3). Catalysed by dihydrofolate reductase: MRET_2380.
* 7,8-Dihydrobiopterin => Tetrahydrobiopterin. Tetrahydrobiopterin + NADP+ <=> 7,8-Dihydrobiopterin + NADPH + H+ (R11765, EC 1.5.1.3). Catalysed by dihydrofolate reductase: MRET_2380.
* Chorismate => 4-Amino-4-deoxychorismate. Chorismate + L-Glutamine <=> 4-Amino-4-deoxychorismate + L-Glutamate (R01716, EC 2.6.1.85). Catalysed by para-aminobenzoate synthetase: MRET_2555.
* 4-Amino-4-deoxychorismate => 4-Aminobenzoate. 4-Amino-4-deoxychorismate <=> 4-Aminobenzoate + Pyruvate (R05553, EC 4.1.3.38). Catalysed by 4-amino-4-deoxychorismate lyase: MRET_0874.
* THF-polyglutamate <=> THF-polyglutamate. ATP + THF-polyglutamate(n) + L-Glutamate <=> ADP + Orthophosphate + THF-polyglutamate(n+1) (R04241, EC 6.3.2.17). Catalysed by folylpolyglutamate synthase: MRET_1823.

This pathway is Folate biosynthesis - Malassezia restricta.
KEGG pathway mrt00790
Class: Metabolism > Metabolism of cofactors and vitamins
